Chorismate biosynthesis in Arthrobacter crusticola

Class: Metabolic intermediate biosynthesis. Proteins placed by automatic annotation (unreviewed entries).

Sub-pathway: chorismate from D-erythrose 4-phosphate and phosphoenolpyruvate
Step 2 of 7: 3-dehydroquinate synthase (EC 4.2.3.4). Genes: aroB (E2F48_01665, A0A4R5U2N5)
  7-phospho-2-dehydro-3-deoxy-D-arabino-heptonate = 3-dehydroquinate + phosphate [RHEA:21968]
Step 3 of 7: 3-dehydroquinate dehydratase (EC 4.2.1.10). Genes: aroQ (E2F48_09365, A0A4R5TWE0)
  3-dehydroquinate = 3-dehydroshikimate + H2O [RHEA:21096]
Step 5 of 7: shikimate kinase (EC 2.7.1.71). Genes: aroK (E2F48_01660, A0A4R5U2G9)
  shikimate + ATP = 3-phosphoshikimate + ADP + H(+) [RHEA:13121]
Step 6 of 7: 3-phosphoshikimate 1-carboxyvinyltransferase (EC 2.5.1.19). Genes: aroA (E2F48_15980, A0A4R5TM89)
  3-phosphoshikimate + phosphoenolpyruvate = 5-O-(1-carboxyvinyl)-3-phosphoshikimate + phosphate [RHEA:21256]
Step 7 of 7: chorismate synthase (EC 4.2.3.5). Genes: aroC (E2F48_01655, A0A4R5U2G7)
  5-O-(1-carboxyvinyl)-3-phosphoshikimate = chorismate + phosphate [RHEA:21020]
